Phospholipid metabolism

Organism: Canis familiaris
Source: Reactome R-CFA-1483257; GO: phospholipid metabolic process (GO:0006644)

Inferred computationally, by protein orthology, from the curated human pathway; names of forms and residue numbers follow that pathway's proteins.

Parent pathway: Metabolism of lipids
Child pathways:
- PI Metabolism
- Glycerophospholipid biosynthesis

PMID: 9242906

Genes (sub-pathways included) (185): ABHD3, ABHD4, ACP6, AGK, AGPAT1, AGPAT2, AGPAT3, AGPAT4, AGPAT5, ALPI, ARF1, ARF3, AWAT2, BMX, CDIPT, CDS1, CDS2, CEPT1, CHAT, CHKA, CHKB, CHPT1, CPNE3, CPNE7, CSNK2A1, CSNK2A2, CSNK2B, DDHD1, DDHD2, DGAT1, DGAT2, ENPP6, ETNK1, ETNK2, ETNPPL, FIG4, GDE1, GNPAT, GPAM, GPAT2, GPAT3, GPAT4, GPD1, GPD1L, GPD2, HADHA, HADHB, INPP4A, INPP4B, INPP5D, INPP5E, INPP5F, INPP5J, INPP5K, INPPL1, LCLAT1, LIPH, LIPI, LOC100856339, LOC119873296, LOC487974, LOC606856, LPCAT1, LPCAT2, LPCAT3, LPCAT4, LPGAT1, LPIN1, LPIN2, LPIN3, MBOAT1, MBOAT2, MBOAT7, MFSD2A, MGLL, MIGA1, MIGA2, MTM1, MTMR1, MTMR12, MTMR14, MTMR2, MTMR3, MTMR4, MTMR6, MTMR7, MTMR9, OCRL, OSBPL10, OSBPL5, OSBPL8, PCYT1A, PCYT1B, PCYT2, PEMT, PGP, PHOSPHO1, PI4K2A, PI4K2B, PI4KA, PI4KB, PIK3C2A, PIK3C2B, PIK3C2G, PIK3C3, PIK3CA, PIK3CB, PIK3CD, PIK3CG, PIK3R1, PIK3R2, PIK3R4, PIK3R5, PIK3R6, PIKFYVE, PIP4K2A, PIP4K2B, PIP4K2C, PIP4P1, PIP5K1A, PIP5K1B, PIP5K1C, PITPNB, PITPNM1, PITPNM2, PLA1A, PLA2G10, PLA2G12A, PLA2G1B, PLA2G2D, PLA2G2E, PLA2G2F, PLA2G3, PLA2G4A, PLA2G4B, PLA2G4D, PLA2G4E, PLA2G4F, PLA2G5, PLA2G6, PLA2R1, PLAAT1, PLAAT3, PLAAT4, PLAAT5, PLB1, PLBD1, PLD1, PLD2, PLD6, PLEKHA1, PLEKHA2, PLEKHA3, PLEKHA4, PLEKHA5, PLEKHA6, PLEKHA8, PNPLA2, PNPLA3, PNPLA6, PNPLA8, PTDSS1, PTDSS2, PTEN, PTPN13, RUFY1, SACM1L, SBF1, SELENOI, SLC44A1, SLC44A2, SLC44A3, SLC44A4, SLC44A5, STARD10, STARD7, SYNJ1, SYNJ2, TAZ, TMEM86B, TNFAIP8, TNFAIP8L1, TNFAIP8L2, TNFAIP8L3, VAC14